MapMan bin: Nutrient uptake > phosphorus assimilation > phosphate homeostasis > E3 ubiquitin ligase (NLA)
Species: Musa acuminata
Database: MapMan bin assignment (PLAZA 5.0)
Identifier: 25.3.3.2
Parent bin: Nutrient uptake > phosphorus assimilation > phosphate homeostasis

Genes assigned to this bin (4):
Ma03_g08000, Ma05_g02600, Ma05_g23880, Ma08_g09950
